Organism: Trifolium pratense
Source: MapMan bin assignment (PLAZA 5.0)

Genes assigned to this bin (1):
- TPR.G22716

MapMan bin: Protein biosynthesis > mRNA quality control > NMD Nonsense-Mediated Decay > effector protein (UPF1)
Identifier: 17.3.2.3
Parent bin: Protein biosynthesis > mRNA quality control > NMD Nonsense-Mediated Decay
